A KEGG organism pathway
Organism: Weissella coleopterorum (Prokaryotes > Bacteria > Bacilli > Weissella)
Projected from a reference pathway through KEGG orthologs, so not all of it need apply to this organism.

Reactions:
  Acetoacetyl-[acp] <=> (3R)-3-Hydroxybutanoyl-[acyl-carrier protein]. (3R)-3-Hydroxybutanoyl-[acyl-carrier protein] + NADP+ <=> Acetoacetyl-[acp] + NADPH + H+ (R04533, EC 1.1.1.100). Catalysed by 3-oxoacyl-[acyl-carrier protein] reductase: G7084_07270.
  3-Oxohexanoyl-[acp] <=> (3R)-3-Hydroxyhexanoyl-[acyl-carrier protein]. (3R)-3-Hydroxyhexanoyl-[acyl-carrier protein] + NADP+ <=> 3-Oxohexanoyl-[acp] + NADPH + H+ (R04953, EC 1.1.1.100). Catalysed by 3-oxoacyl-[acyl-carrier protein] reductase: G7084_07270.
  3-Oxooctanoyl-[acp] <=> (3R)-3-Hydroxyoctanoyl-[acyl-carrier protein]. (3R)-3-Hydroxyoctanoyl-[acyl-carrier protein] + NADP+ <=> 3-Oxooctanoyl-[acp] + NADPH + H+ (R04536, EC 1.1.1.100). Catalysed by 3-oxoacyl-[acyl-carrier protein] reductase: G7084_07270.
  3-Oxodecanoyl-[acp] <=> (3R)-3-Hydroxydecanoyl-[acyl-carrier protein]. (3R)-3-Hydroxydecanoyl-[acyl-carrier protein] + NADP+ <=> 3-Oxodecanoyl-[acp] + NADPH (R04534, EC 1.1.1.100). Catalysed by 3-oxoacyl-[acyl-carrier protein] reductase: G7084_07270.
  3-Oxododecanoyl-[acp] <=> (3R)-3-Hydroxydodecanoyl-[acyl-carrier protein]. (3R)-3-Hydroxydodecanoyl-[acyl-carrier protein] + NADP+ <=> 3-Oxododecanoyl-[acp] + NADPH + H+ (R04964, EC 1.1.1.100). Catalysed by 3-oxoacyl-[acyl-carrier protein] reductase: G7084_07270.
  3-Oxotetradecanoyl-[acp] <=> (3R)-3-Hydroxytetradecanoyl-[acyl-carrier protein]. (3R)-3-Hydroxytetradecanoyl-[acyl-carrier protein] + NADP+ <=> 3-Oxotetradecanoyl-[acp] + NADPH + H+ (R04566, EC 1.1.1.100). Catalysed by 3-oxoacyl-[acyl-carrier protein] reductase: G7084_07270.
  3-Oxohexadecanoyl-[acp] <=> (3R)-3-Hydroxypalmitoyl-[acyl-carrier protein]. (3R)-3-Hydroxypalmitoyl-[acyl-carrier protein] + NADP+ <=> 3-Oxohexadecanoyl-[acp] + NADPH + H+ (R04543, EC 1.1.1.100). Catalysed by 3-oxoacyl-[acyl-carrier protein] reductase: G7084_07270.
  3-Oxoacyl-[acyl-carrier protein] <=> (3R)-3-Hydroxyacyl-[acyl-carrier protein]. (3R)-3-Hydroxyacyl-[acyl-carrier protein] + NADP+ <=> 3-Oxoacyl-[acyl-carrier protein] + NADPH + H+ (R02767, EC 1.1.1.100). Catalysed by 3-oxoacyl-[acyl-carrier protein] reductase: G7084_07270.
  3-Oxostearoyl-[acp] <=> (3R)-3-Hydroxyoctadecanoyl-[acyl-carrier protein]. 3-Oxostearoyl-[acp] + NADPH + H+ <=> (3R)-3-Hydroxyoctadecanoyl-[acyl-carrier protein] + NADP+ (R07763, EC 1.1.1.100). Catalysed by 3-oxoacyl-[acyl-carrier protein] reductase: G7084_07270.

Other genes on the map:
  acpP (G7084_04635): acyl carrier protein [K02078]

Name of this pathway: Fatty acid biosynthesis - Weissella coleopterorum
KEGG pathway wco00061
Class: Metabolism > Lipid metabolism
